Organism: Paenibacillus larvae subsp. larvae DSM 25430. Proteins placed by automatic annotation (unreviewed entries).

Member: purine-nucleoside phosphorylase (EC 2.4.2.1). Genes: punA1 (ERIC2_c12720, V9W4L5), punA2 (ERIC2_c12730, V9W563)
  a purine 2'-deoxy-D-ribonucleoside + phosphate = a purine nucleobase + 2-deoxy-alpha-D-ribose 1-phosphate [RHEA:36431]

Pathway: purine nucleoside salvage (purine metabolism) in Paenibacillus larvae subsp. larvae DSM 25430.
